# Streptococcus anginosus SA1

Carbohydrate-active enzymes of this genome, by CAZy family (locus or protein name [GenBank protein]).
Taxonomy ID: 1328
Lineage: cellular organisms; Bacteria; Bacillati; Bacillota; Bacilli; Lactobacillales; Streptococcaceae; Streptococcus; group; Streptococcus anginosus
Glycoside Hydrolases (GH) in 19 proteins; GlycosylTransferases (GT) in 29 proteins; Carbohydrate Esterases (CE) in 2 proteins; Carbohydrate-Binding Modules (CBM) in 8 proteins

GH1
  DK43_01605 [AIK77087.1]
  DK43_03225 [AIK77373.1]
  DK43_02275 [AIK77204.1]
  DK43_07330 [AIK78148.1]
  DK43_01555 [AIK77077.1]
GH13
  DK43_05160 [AIK77735.1]
  DK43_07900 [AIK78257.1]
GH23
  DK43_03825 [AIK77487.1]
  DK43_05590 [AIK77816.1]
GH25
  DK43_03530 [AIK77431.1]
  DK43_03570 [AIK77439.1]
GH32
  DK43_02230 [AIK77195.1]
GH35
  DK43_09785 [AIK78595.1]
GH73
  DK43_06245 [AIK77941.1]
GH77
  DK43_00525 [AIK76891.1]
GT2
  DK43_06780 [AIK78042.1]
  DK43_06815 [AIK78049.1]
  DK43_06855 [AIK78056.1]
  DK43_06820 [AIK78050.1]
  DK43_00820 [AIK76943.1]
  DK43_01690 [AIK77103.1]
  DK43_06825 [AIK78051.1]
GT2+GT4
  DK43_06800 [AIK78046.1]
GT4
  DK43_01830 [AIK77125.1]
  DK43_06745 [AIK78035.1]
  DK43_06790 [AIK78044.1]
  DK43_06740 [AIK78034.1]
  DK43_06785 [AIK78043.1]
  DK43_00815 [AIK76942.1]
  DK43_00830 [AIK76945.1]
GT5
  DK43_07020 [AIK78087.1]
GT8
  DK43_02640 [AIK77261.1]
GT28
  DK43_07985 [AIK78273.1]
GT35
  DK43_07015 [AIK78086.1]
  DK43_00530 [AIK76892.1]
GT51
  DK43_09185 [AIK78497.1]
  DK43_09500 [AIK78541.1]
  DK43_08275 [AIK78330.1]
GT81
  DK43_04900 [AIK77689.1]
GT119
  DK43_03535 [AIK77432.1]
  DK43_07160 [AIK78115.1]
GTnc
  DK43_00845 [AIK76948.1]
  DK43_06805 [AIK78047.1]
CE4
  DK43_06480 [AIK77986.1]
CE9
  DK43_08560 [AIK78381.1]
CBM41+CBM48+GH13
  DK43_05810 [AIK77859.1]
CBM48+GH13
  DK43_07035 [AIK78090.1]
CBM50
  DK43_00250 [AIK76838.1]
  DK43_09160 [AIK78492.1]
CBM50+GHnc
  DK43_00230 [AIK76834.1]
CBM68+CBM48+GH13
  DK43_00495 [AIK76885.1]